A KEGG organism pathway
Organism: Streptomyces paludis (Prokaryotes > Bacteria > Actinomycetota > Streptomyces)
The steps and any description are KEGG's general ones. This genome's genes are matched to them by orthology.
Only part of this genome's gene assignments is listed here.

Reactions
- Adipate semialdehyde => Adipate. Adipate semialdehyde + NADP+ + H2O <=> Adipate + NADPH + H+ (R05099, EC 1.2.1.4). Catalysed by NADP-dependent aldehyde dehydrogenase: DVK44_05385.
- 5-Carboxy-2-pentenoyl-CoA => (3S)-3-Hydroxyadipyl-CoA. 5-Carboxy-2-pentenoyl-CoA + H2O <=> (3S)-3-Hydroxyadipyl-CoA (R06942, EC 4.2.1.17). Catalysed by enoyl-CoA hydratase: DVK44_25150; 3-hydroxyacyl-CoA dehydrogenase / enoyl-CoA hydratase / 3-hydroxybutyryl-CoA epimerase: DVK44_30715.
- (3S)-3-Hydroxyadipyl-CoA => 3-Oxoadipyl-CoA. (3S)-3-Hydroxyadipyl-CoA + NAD+ <=> 3-Oxoadipyl-CoA + NADH + H+ (R06941, EC 1.1.1.35). Catalysed by 3-hydroxyacyl-CoA dehydrogenase / enoyl-CoA hydratase / 3-hydroxybutyryl-CoA epimerase: DVK44_30715.

This pathway is Caprolactam degradation - Streptomyces paludis.
KEGG pathway spad00930
Class: Metabolism > Xenobiotics biodegradation and metabolism
